# DNA damage response > mismatch repair (MMR)

Organism: Saccharum spontaneum
Source: MapMan bin assignment (PLAZA 5.0)

DNA damage response > mismatch repair (MMR) > MSH2-x mismatch repair heterodimer components (8):
- Sspon.03G0022240-2C
- Sspon.02G0014910-2D
- Sspon.02G0004230-1A
- Sspon.02G0014910-1A
- Sspon.02G0038030-1B
- Sspon.02G0004230-2B
- Sspon.02G0004230-3C
- Sspon.03G0022240-1A

DNA damage response > mismatch repair (MMR) > MLH1-PMS1 heterodimer (6):
Sspon.03G0025560-1B, Sspon.04G0009380-1A, Sspon.03G0026070-2C, Sspon.04G0009380-2B, Sspon.03G0025560-2C, Sspon.03G0026070-1B

Identifier: 14.7
Parent bin: DNA damage response
Child terms with annotated genes: DNA damage response > mismatch repair (MMR) > MSH2-x mismatch repair heterodimer components (8); DNA damage response > mismatch repair (MMR) > MLH1-PMS1 heterodimer (6)
